Tyrosine metabolism in Pseudomonas aeruginosa F22031
Subsystem of AGORA2 Pseudomonas aeruginosa F22031, a genome-scale metabolic model of Pseudomonas aeruginosa F22031, version 2.01. It holds 15 reactions and 20 genes.
Reactions are grouped by the subsystem they have in other AGORA2 strains.

1. 3-Hydroxyphenylacetate,NADH:oxygen oxidoreductase (3-hydroxylating) (3HPHACOX), EC 1.14.13.3
   3-Hydroxyphenylacetate + H+ + NADH + O2 => (3,4-dihydroxyphenyl)acetate + H2O + NAD+  (cytoplasm)
   Genes: Pseudomonas_aeruginosa_F22031__.RAST.CDS.5361 or Pseudomonas_aeruginosa_F22031__.RAST.CDS.3263

2. 3,4-dihydroxyphenylacetate 2,3-dioxygenase (DHPDO), EC 1.13.11.15
   (3,4-dihydroxyphenyl)acetate + O2 => 5-Carboxymethyl-2-hydroxymuconate semialdehyde + H+  (cytoplasm)
   Genes: Pseudomonas_aeruginosa_F22031__.RAST.CDS.3231

3. 4 carboxy 2 hydroxymuconate 6 semialdehyde dehydrogenase (4C2HM6SADH), EC 1.1.1.312
   5-Carboxymethyl-2-hydroxymuconate semialdehyde + H2O + NAD+ => 5-Carboxymethyl-2-hydroxymuconate + 2 H+ + NADH  (cytoplasm)
   Genes: Pseudomonas_aeruginosa_F22031__.RAST.CDS.3232

4. 5 carboxymethyl 2 hydroxymuconate delta isomerase (5CM2HMUDI), EC 5.3.3.10
   5-Carboxymethyl-2-hydroxymuconate <=> 5-Carboxy-2-oxohept-3-enedioate  (cytoplasm)
   Genes: Pseudomonas_aeruginosa_F22031__.RAST.CDS.3230

5. 5 carboxy 2 oxohept 3 enedioate decarboxylation (5C2O3EDDC), EC 4.1.1.68
   5-Carboxy-2-oxohept-3-enedioate + H+ => 2-Hydroxyhepta-2-4-dienedioate + CO2  (cytoplasm)
   Genes: Pseudomonas_aeruginosa_F22031__.RAST.CDS.3233 or Pseudomonas_aeruginosa_F22031__.RAST.CDS.3234

6. 2-hydroxyhepta-2,4-diene-1,7-dioate isomerase (HHDDI), EC 4.1.1.68
   2-Hydroxyhepta-2-4-dienedioate <=> 2-Oxohept-3-ene-1,7-dioate  (cytoplasm)
   Genes: Pseudomonas_aeruginosa_F22031__.RAST.CDS.3234 or Pseudomonas_aeruginosa_F22031__.RAST.CDS.3233

7. 2-oxo-hept-3-ene-1,7-dioate hydratase (OHEDH), EC 4.2.1.-
   2-Oxohept-3-ene-1,7-dioate + H2O => 2,4-Dihydroxyhept-2-enedioate  (cytoplasm)
   Genes: Pseudomonas_aeruginosa_F22031__.RAST.CDS.3228

8. 2,4-dihydroxyhept-2-ene-1,7-dioic acid aldolase (DHEDAA), EC 4.1.2.52
   2,4-Dihydroxyhept-2-enedioate => Pyruvate + Succinic semialdehyde  (cytoplasm)
   Genes: Pseudomonas_aeruginosa_F22031__.RAST.CDS.3227

9. 4-hydroxyphenylacetate,nadh[c]:oxygen oxidoreductase (3-hydroxylating) (4HP34DHPD), EC 1.14.13.3
   4-hydroxyphenylacetate + H+ + NADH + O2 => (3,4-dihydroxyphenyl)acetate + H2O + NAD+  (cytoplasm)
   Genes: Pseudomonas_aeruginosa_F22031__.RAST.CDS.3263 or Pseudomonas_aeruginosa_F22031__.RAST.CDS.5361

10. phenylacetate-CoA ligase (hydroxyphenylacetate) (PACCOAL2r), EC 6.2.1.-
   4-hydroxyphenylacetate + ATP + CoA <=> AMP + 4-Hydroxyphenylacetyl-CoA + Diphosphate  (cytoplasm)

11. indolepyruvate ferredoxin oxidoreductase (hydroxyphenylpyvurate) (IOR3), EC 1.2.7.8
   3-(4-hydroxyphenyl)pyruvate + CoA + Oxidized ferredoxin + H+ <=> CO2 + Reduced ferredoxin + 4-Hydroxyphenylacetyl-CoA  (cytoplasm)

12. prephenate dehydrogenase (PPND), EC 1.3.1.12
   NAD+ + Prephenate => 3-(4-hydroxyphenyl)pyruvate + CO2 + NADH  (cytoplasm)
   Genes: Pseudomonas_aeruginosa_F22031__.RAST.CDS.4319

13. 4-Hydroxyphenylpyruvate:Oxygen Oxidoreductase (34HPPOR), EC 1.13.11.27
   3-(4-hydroxyphenyl)pyruvate + O2 => CO2 + homogentisate  (cytoplasm)
   Genes: Pseudomonas_aeruginosa_F22031__.RAST.CDS.677 or Pseudomonas_aeruginosa_F22031__.RAST.CDS.2640

14. Tyrosine Transaminase (TYRTA), EC 2.6.1.1, 2.6.1.5, 2.6.1.57, 2.6.1.9
   2-Oxoglutarate + L-tyrosine <=> 3-(4-hydroxyphenyl)pyruvate + L-glutamate  (cytoplasm)
   Genes: Pseudomonas_aeruginosa_F22031__.RAST.CDS.2076 or Pseudomonas_aeruginosa_F22031__.RAST.CDS.2230 or Pseudomonas_aeruginosa_F22031__.RAST.CDS.5575 or Pseudomonas_aeruginosa_F22031__.RAST.CDS.672 or Pseudomonas_aeruginosa_F22031__.RAST.CDS.6014 or Pseudomonas_aeruginosa_F22031__.RAST.CDS.4336 or (Pseudomonas_aeruginosa_F22031__.RAST.CDS.4318 and Pseudomonas_aeruginosa_F22031__.RAST.CDS.1169)

15. PrephenateNADP+ oxidoreductase(decarboxylating) (PPND2), EC 1.3.1.13
   NADP+ + Prephenate => 3-(4-hydroxyphenyl)pyruvate + CO2 + NADPH  (cytoplasm)
   Genes: Pseudomonas_aeruginosa_F22031__.RAST.CDS.4319